# D-Amino acid metabolism - Pseudanabaena galeata
KEGG pathway pgx00470
Organism: Pseudanabaena galeata (Prokaryotes > Bacteria > Cyanobacteriota > Pseudanabaena)
Derived from the reference map by orthology, which does not show that the pathway is active here.
Only part of this genome's gene assignments is listed here.
Class: Metabolism > Metabolism of other amino acids

Reactions
L-Alanine <=> D-Alanine (R00401, EC 5.1.1.1). Catalysed by alanine racemase: alr (OA858_17140).
D-Glutamine => D-Glutamate. D-Glutamine + H2O <=> D-Glutamate + Ammonia (R01579, EC 3.5.1.2). Catalysed by phosphoribosylformylglycinamidine synthase subunit PurQ / glutaminase: purQ (OA858_01895).
D-Glutamate => UDP-N-acetylmuramoyl-L-alanyl-D-glutamate. ATP + UDP-N-acetylmuramoyl-L-alanine + D-Glutamate <=> ADP + Orthophosphate + UDP-N-acetylmuramoyl-L-alanyl-D-glutamate (R02783, EC 6.3.2.9). Catalysed by UDP-N-acetylmuramoylalanine--D-glutamate ligase: murD (OA858_09035).
L-Glutamate <=> D-Glutamate (R00260, EC 5.1.1.3). Catalysed by glutamate racemase: murI (OA858_18465).
LL-2,6-Diaminoheptanedioate <=> meso-2,6-Diaminoheptanedioate (R02735, EC 5.1.1.7). Catalysed by diaminopimelate epimerase: dapF (OA858_04540).
meso-2,6-Diaminoheptanedioate => L-Lysine. meso-2,6-Diaminoheptanedioate <=> L-Lysine + CO2 (R00451, EC 4.1.1.20). Catalysed by diaminopimelate decarboxylase: lysA (OA858_21680).
